FAD biosynthesis in Secundilactobacillus paracollinoides

Class: Cofactor biosynthesis. Proteins placed by automatic annotation (unreviewed entries).

Sub-pathway: FAD from FMN
Step 1 of 1: FAD synthase (EC 2.7.7.2); riboflavin kinase (EC 2.7.1.26). Genes: AYR63_12040 (A0A1B2J0G7)
  FMN + ATP + H(+) = FAD + diphosphate [RHEA:17237]
  riboflavin + ATP = FMN + ADP + H(+) [RHEA:14357]
